Target: WDR83
Organism: Homo sapiens
Evidence: text mining, prediction, high-throughput screens or automatic expansion of pathway diagrams; not curated as such by hand
Identifier: Q9BRX9
Protein name: WD repeat domain-containing protein 83

Text-mined or predicted regulation:
- EPAS1 (Endothelial PAS domain-containing protein 1) induces transcription of WDR83 [ExTRI; PMID 24030251]
- HIF1A (Hypoxia-inducible factor 1-alpha) induces transcription of WDR83 [ExTRI; PMID 22555025]
- Transcription factors without a cited paper, each regulates transcription of WDR83: CTCF, E2F1, EGR1, TFAP2C [PAZAR, DoRothEA confidence D]; GABPA [ENCODE-proximal]; ZBTB11 [ReMap, DoRothEA confidence D]